Nucleotide excision repair - Arcanobacterium pinnipediorum
KEGG pathway apii03420
Organism: Arcanobacterium pinnipediorum (Prokaryotes > Bacteria > Actinomycetota > Arcanobacterium)
Genes are placed on KEGG's reference pathway by orthology. The organism may not use every step.
Class: Genetic Information Processing > Replication and repair

[Genes]
* mfd (NG665_07455): transcription-repair coupling factor [K03723; EC 5.6.2.4]
* uvrA (NG665_04460): excinuclease ABC subunit UvrA [K03701]
* uvrB (NG665_04480): excinuclease ABC subunit UvrB [K03702]
* uvrC (NG665_04455): excinuclease ABC subunit UvrC [K03703]
* NG665_01840: ATP-dependent DNA helicase UvrD2 [K03657; EC 5.6.2.4]
* pcrA (NG665_06310): DNA helicase PcrA [K03657; EC 5.6.2.4]
* NG665_01975: DNA ligase (NAD(+)) LigA [K01972; EC 6.5.1.2]
